Hexose metabolism in Intoshia linei

Class: Carbohydrate metabolism. Proteins placed by automatic annotation (unreviewed entries).

Member: hexokinase (EC 2.7.1.1); glucokinase (EC 2.7.1.2). Genes: A3Q56_00452 (A0A177BBQ5), A3Q56_00451 (A0A177BBY2)
  D-glucose + ATP = D-glucose 6-phosphate + ADP + H(+) [RHEA:17825]
  a D-hexose + ATP = a D-hexose 6-phosphate + ADP + H(+) [RHEA:22740]
  D-fructose + ATP = D-fructose 6-phosphate + ADP + H(+) [RHEA:16125]
